A KEGG organism pathway
Organism: Propithecus coquereli (Coquerel's sifaka) (Eukaryotes > Animals > Mammals > Primates)
Derived from the reference map by orthology, which does not show that the pathway is active here.

## Genes
- DAG1 (105805137): dystroglycan [K06265]
- TFRC (105807808): transferrin receptor protein 1 isoform X1 [K06503]
- LAMP1 (105825142): lysosome-associated membrane glycoprotein 1 [K06528]
- LAMP2 (105825169): lysosome-associated membrane glycoprotein 2 isoform X1 [K06528]
- 105807760: C-type lectin domain family 4 member L/M [K06563]
- NRP2 (105823941): neuropilin 2 [K06819]
- MYH9 (105805240): myosin-9 [K10352]
- MYH14 (105809364): LOW QUALITY PROTEIN: myosin-14 [K10352]
- 105813086: myosin-11 [K10352]
- MYH10 (105819456): myosin-10 isoform X1 [K10352]
- PCDH1 (105811580): protocadherin delta 1 [K16498]
- 105812567: protocadherin delta 1 [K16498]
- PCDH20 (105815408): protocadherin delta 1 [K16498]
- PCDH7 (105820289): protocadherin delta 1 [K16498]
- PCDH9 (105825090): protocadherin delta 1 [K16498]

Name of this pathway: Virion - Lassa virus and SFTS virus - Propithecus coquereli (Coquerel's sifaka)
KEGG pathway pcoq03273
Class: Genetic Information Processing > Information processing in viruses
